Tryptophan metabolism - Desulfosarcina variabilis
KEGG pathway dvr00380
Organism: Desulfosarcina variabilis (Prokaryotes > Bacteria > Thermodesulfobacteriota > Desulfosarcina)
Genes are placed on KEGG's reference pathway by orthology. The organism may not use every step.
Only part of this genome's gene assignments is listed here.
Class: Metabolism > Amino acid metabolism

## Reactions
  3-Hydroxyanthranilate => Cinnavalininate. 2 3-Hydroxyanthranilate + 4 Oxygen <=> Cinnavalininate + 2 Superoxide + 2 Hydrogen peroxide + 2 H+ (R02670, EC 1.11.1.21, 1.11.1.6). Catalysed by catalase: Dvar_46350; catalase-peroxidase: Dvar_34550.
  2-Oxoadipate => Glutaryl-CoA. 2-Oxoadipate + CoA + NAD+ <=> Glutaryl-CoA + CO2 + NADH + H+ (R01933, EC 1.2.1.-). Catalysed by dihydrolipoyl dehydrogenase: Dvar_74620.
  Acetoacetyl-CoA => Acetyl-CoA. 2 Acetyl-CoA <=> CoA + Acetoacetyl-CoA (R00238, EC 2.3.1.9). Catalysed by acetyl-CoA C-acetyltransferase: Dvar_25430, Dvar_71130.
